Protein lipoylation via exogenous pathway in Aliicoccus persicus

Class: Protein modification. Proteins placed by automatic annotation (unreviewed entries).

Sub-pathway: protein N(6)-(lipoyl)lysine from lipoate
Step 1 of 2: lipoate--protein ligase (EC 6.3.1.20). Genes: SAMN05192557_2093 (A0A662Z5G8)
  L-lysyl-[lipoyl-carrier protein] + (R)-lipoate + ATP = N(6)-[(R)-lipoyl]-L-lysyl-[lipoyl-carrier protein] + AMP + diphosphate + H(+) [RHEA:49288]
